Vancomycin resistance - Neisseria weaveri
KEGG pathway nwe01502
Organism: Neisseria weaveri (Prokaryotes > Bacteria > Betaproteobacteria > Neisseria)
Genes are placed on KEGG's reference pathway by orthology. The organism may not use every step.
Class: Human Diseases > Drug resistance: antimicrobial

[Genes]
- ddl (SAMEA3174300_1584): D-alanine--D-alanine ligase [K01921; EC 6.3.2.4]
- alr (SAMEA3174300_1153): alanine racemase [K01775; EC 5.1.1.1]
- murF (SAMEA3174300_1592): UDP-MurNAc-pentapeptide synthetase [K01929; EC 6.3.2.10]
- mraY (SAMEA3174300_1590): phospho-N-acetylmuramoyl-pentapeptide-transferase [K01000; EC 2.7.8.13]
- murG (SAMEA3174300_1586): undecaprenyldiphospho-muramoylpentapeptide beta-N-acetylglucosaminyltransferase [K02563; EC 2.4.1.227]
